UDP-N-acetyl-alpha-D-glucosamine biosynthesis in Agrilus planipennis

Class: Nucleotide-sugar biosynthesis. Proteins placed by automatic annotation (unreviewed entries).

Sub-pathway: N-acetyl-alpha-D-glucosamine 1-phosphate from alpha-D-glucosamine 6-phosphate (route I)
Step 1 of 2: glucosamine-phosphate N-acetyltransferase (EC 2.3.1.4). Genes: LOC108738639 (A0A1W4X5J7)
  D-glucosamine 6-phosphate + acetyl-CoA = N-acetyl-D-glucosamine 6-phosphate + CoA + H(+) [RHEA:10292]
Step 2 of 2: phosphoacetylglucosamine mutase (EC 5.4.2.3). Genes: LOC108732219 (A0A1W4W2M4)
  N-acetyl-alpha-D-glucosamine 1-phosphate = N-acetyl-D-glucosamine 6-phosphate [RHEA:23804]

Sub-pathway: alpha-D-glucosamine 6-phosphate from D-fructose 6-phosphate
Step 1 of 1: glutamine--fructose-6-phosphate transaminase (isomerizing) (EC 2.6.1.16). Genes: LOC108735348 (A0A1W4WFQ1)
  D-fructose 6-phosphate + L-glutamine = D-glucosamine 6-phosphate + L-glutamate [RHEA:13237]
